A KEGG organism pathway
Organism: Cellulophaga baltica NN016038 (Prokaryotes > Bacteria > Bacteroidota > Cellulophaga)
Projected from a reference pathway through KEGG orthologs, so not all of it need apply to this organism.

Genes
* M667_07770: transporter [K12340]
* M667_16580: membrane protein [K12340]
* M667_06275: transporter [K12340]
* M667_02230: transporter [K12340]
* M667_00425: preprotein translocase subunit SecD [K12257]
* M667_09230: preprotein translocase subunit SecE [K03073]
* M667_02335: preprotein translocase subunit SecG [K03075]
* M667_00940: preprotein translocase subunit SecY [K03076]
* M667_19185: preprotein translocase [K03210]
* M667_10405: membrane protein [K03217]
* secA (M667_10530): preprotein translocase subunit SecA [K03070; EC 7.4.2.8]
* M667_09505: cell division protein FtsY [K03110]
* M667_00825: signal recognition particle [K03106; EC 3.6.5.4]
* M667_08805: Sec-independent protein secretion pathway component [K03116]
* M667_05620: preprotein translocase subunit TatA [K03116]
* M667_10575: preprotein translocase subunit TatC [K03118]
* M667_15230: hypothetical protein [K11904]
* M667_16435: hypothetical protein [K11904]
* M667_12900: hypothetical protein [K11904]

This pathway is Bacterial secretion system - Cellulophaga baltica NN016038.
KEGG pathway cbal03070
Class: Environmental Information Processing > Membrane transport
